Organism: Spirodela polyrhiza
Source: SpirodelaCyc enzyme list, placed on PMN pathways by enzyme name (computationally predicted pathway/genome database)

Reactions in order:
1. a 1-phosphatidyl-1D-myo-inositol 4,5-bisphosphate + H2O => a 1-phosphatidyl-1D-myo-inositol 5-phosphate + phosphate (EC 3.1.3.78)
   no enzyme is linked to this step in the database
   follows step 3
2. 1-phosphatidyl-1D-myo-inositol 3,5-bisphosphate + H2O => a 1-phosphatidyl-1D-myo-inositol 5-phosphate + phosphate (EC 3.1.3.95)
   enzyme: phosphatidylinositol-3,5-bisphosphate 3-phosphatase, encoded by SPIPO0G0010900, SPIPO0G0011000
3. a 1-phosphatidyl-1D-myo-inositol 5-phosphate + ATP => a 1-phosphatidyl-1D-myo-inositol 4,5-bisphosphate + ADP + H+ (EC 2.7.1.149)
   no enzyme is linked to this step in the database
   follows step 1
4. a 1-phosphatidyl-1D-myo-inositol 4,5-bisphosphate + H2O => a 1,2-diacyl-sn-glycerol + D-myo-inositol (1,4,5)-trisphosphate + H+ (EC 3.1.4.11)
   enzyme: 1-phosphatidylinositol-4,5-bisphosphate phosphodiesterase, encoded by SPIPO23G0035400, SPIPO6G0066100

Genes (4): SPIPO0G0010900, SPIPO0G0011000, SPIPO23G0035400, SPIPO6G0066100

The pathway described above is: D-myo-inositol-5-phosphate metabolism

Identifier: PWY-6367
Pathway class: Cyclitol Biosynthesis; Phospholipid Biosynthesis
Linked pathways: 1-phosphatidyl-1D-myo-inositol 3,5-bisphosphate -> 3-phosphoinositide biosynthesis; D-myo-inositol (1,4,5)-trisphosphate -> D-myo-inositol (1,4,5)-trisphosphate degradation -> D-myo-inositol (1,3,4)-trisphosphate biosynthesis
Evidence in the reference record: experimental
References: PMID 18774718

Summary (from the reference record of this pathway):
General Background myo-Inositol-containing phospholipids play an important role in the control of cellular functions within eukaryotic cells, being part of the intracellular signal transductions pathways from various regulators, including hormones, neurotransmitters, growth factors, and serum [PMID 164246]. When these regulators interact with their receptors in cell membranes, they induce the hydrolysis of certain phosphoinositides to produce second messenger molecules. phosphatidylinositol 5-phosphate was discovered in 1997 in mammalian fibroblasts as a source for phosphatidylinositol 4,5-bisphosphate [PMID 9367159], and is still considered the least-characterized member of the phosphoinositol family. It is believed to play a role as a regulator of membrane trafficking [PMID 18774718]. The best established pathway for the synthesis of phosphatidylinositol 5-phosphate is the dephosphorylation of 1-phosphatidyl-1D-myo-inositol 3,5-bisphosphate, catalyzed by a number of myotubularin-related phosphatases, such as MTMR3 [PMID 11676921] and MTMR14 [PMID 17008356]. Another source for the compound is the removal of the 4-phosphate group from a 1-phosphatidyl-1D-myo-inositol 4,5-bisphosphate by either of two dedicated phsphatases, encoded by TMEM55A and TMEM55B [PMID 16365287]. It has been shown that phosphatidylinositol 5-phosphate is phosphorylated to a 1-phosphatidyl-1D-myo-inositol 4,5-bisphosphate by phosphatidylinositol-5-phosphate 4-kinase, encoded by PIP4K2A [PMID 9367159]. However, the concentration of phosphatidylinositol 5-phosphate in the cell is very low (about 2% of phosphatidylinositol 4-phosphate), and thus it is unlikely that its main role is as a source of a 1-phosphatidyl-1D-myo-inositol 4,5-bisphosphate biosynthesis. However, the exact role of this compound in the cell is still unknown.
